Organism: Homo sapiens

Components:
- EIF4A1 (Eukaryotic initiation factor 4A-I, UniProt P60842)
- EIF4A2 (Eukaryotic initiation factor 4A-II, UniProt Q14240)
- IBA57 (Iron-sulfur cluster assembly factor IBA57, mitochondrial, UniProt Q5T440)
- IBTK (Inhibitor of Bruton tyrosine kinase, UniProt Q9P2D0)

hu.MAP: huMAP3_08346.1
Evidence: machine learning method evidence used in automatic assertion (ECO:0008004)

Complex: Predicted complex EIF4A1-EIF4A2-IBA57-IBTK
Complex Portal accession: CPX-25380